DUMP biosynthesis in Candidatus Reidiella endopervernicosa

Class: Pyrimidine metabolism. Proteins placed by automatic annotation (unreviewed entries).

Sub-pathway: dUMP from dCTP (dUTP route)
Step 1 of 2: dCTP deaminase (EC 3.5.4.13). Genes: dcd (HUE57_15740, A0A6N0HZI1)
  dCTP + H2O + H(+) = dUTP + NH4(+) [RHEA:22680]
Step 2 of 2: dUTP diphosphatase (EC 3.6.1.23). Genes: dut (HUE57_05385, A0A6N0I0U3)
  dUTP + H2O = dUMP + diphosphate + H(+) [RHEA:10248]
